Organism: Lotus japonicus
Source: MapMan bin assignment (PLAZA 5.0)

Genes assigned to this bin (1):
- Lj6g0009694

MapMan bin: Cell cycle organisation > organelle division > plastid division > peptidoglycan system > GlcNAc:UDP-N-acetylmuramic acid pentapeptide-PP-undecaprenol formation > enzyme MraY
Identifier: 13.6.1.8.3.1
Parent bin: Cell cycle organisation > organelle division > plastid division > peptidoglycan system > GlcNAc:UDP-N-acetylmuramic acid pentapeptide-PP-undecaprenol formation
